Pathway: D-Amino acid metabolism - Anopheles merus
KEGG pathway amer00470
Organism: Anopheles merus (Eukaryotes > Animals > Insects > Diptera)
Projected from a reference pathway through KEGG orthologs, so not all of it need apply to this organism.
Only part of this genome's gene assignments is listed here.
Class: Metabolism > Metabolism of other amino acids

## Reactions
D-Aspartate => Oxaloacetate. D-Aspartate + H2O + Oxygen <=> Oxaloacetate + Ammonia + Hydrogen peroxide (R00359, EC 1.4.3.1). Catalysed by D-aspartate oxidase: Daao1 (121591346).
D-Glutamine => D-Glutamate. D-Glutamine + H2O <=> D-Glutamate + Ammonia (R01579, EC 3.5.1.2). Catalysed by glutaminase: GLS (121590348).
